A KEGG organism pathway
Organism: Sphaerospermopsis torques-reginae (Prokaryotes > Bacteria > Cyanobacteriota > Sphaerospermopsis)
The steps and any description are KEGG's general ones. This genome's genes are matched to them by orthology.
Only part of this genome's gene assignments is listed here.

[Genes]
rplA (K2F26_18955): large subunit ribosomal protein L1 [K02863]
rplJ (K2F26_18960): large subunit ribosomal protein L10 [K02864]
rplK (K2F26_18950): large subunit ribosomal protein L11 [K02867]
rplN (K2F26_07645): large subunit ribosomal protein L14 [K02874]
rplO (K2F26_07610): large subunit ribosomal protein L15 [K02876]
rplP (K2F26_07660): large subunit ribosomal protein L16 [K02878]
rplQ (K2F26_07570): large subunit ribosomal protein L17 [K02879]
rplR (K2F26_07620): large subunit ribosomal protein L18 [K02881]
rplT (K2F26_20205): large subunit ribosomal protein L20 [K02887]
rplU (K2F26_17725): large subunit ribosomal protein L21 [K02888]
rplV (K2F26_07670): large subunit ribosomal protein L22 [K02890]
rplX (K2F26_07640): large subunit ribosomal protein L24 [K02895]
rplY (K2F26_10655): large subunit ribosomal protein L25 [K02897]
rpmA (K2F26_17720): large subunit ribosomal protein L27 [K02899]
rpmB (K2F26_12575): large subunit ribosomal protein L28 [K02902]
rpmC (K2F26_07655): large subunit ribosomal protein L29 [K02904]
rplC (K2F26_07695): large subunit ribosomal protein L3 [K02906]
rpmE (K2F26_07550): large subunit ribosomal protein L31 [K02909]
rpmF (K2F26_21800): large subunit ribosomal protein L32 [K02911]
rpmG (K2F26_14115): large subunit ribosomal protein L33 [K02913]
rpmH (K2F26_12765): large subunit ribosomal protein L34 [K02914]
rpmI (K2F26_20200): large subunit ribosomal protein L35 [K02916]
rpmJ (K2F26_07590): large subunit ribosomal protein L36 [K02919]
rplD (K2F26_07690): large subunit ribosomal protein L4 [K02926]
rplE (K2F26_07635): large subunit ribosomal protein L5 [K02931]
rplL (K2F26_18965): large subunit ribosomal protein L7/L12 [K02935]
rplI (K2F26_09070): large subunit ribosomal protein L9 [K02939]
K2F26_21660: S1 RNA-binding domain-containing protein [K02945]
rpsK (K2F26_07580): small subunit ribosomal protein S11 [K02948]
rpsL (K2F26_08255): small subunit ribosomal protein S12 [K02950]
rpsM (K2F26_07585): small subunit ribosomal protein S13 [K02952]
rpsN (K2F26_03000): small subunit ribosomal protein S14 [K02954]
rpsO (K2F26_05675): small subunit ribosomal protein S15 [K02956]
rpsP (K2F26_16655): small subunit ribosomal protein S16 [K02959]
rpsQ (K2F26_07650): small subunit ribosomal protein S17 [K02961]
rpsR (K2F26_14120): small subunit ribosomal protein S18 [K02963]
rpsS (K2F26_07675): small subunit ribosomal protein S19 [K02965]
rpsB (K2F26_11430): small subunit ribosomal protein S2 [K02967]
rpsU (K2F26_16135): small subunit ribosomal protein S21 [K02970]
rpsU (K2F26_16290): small subunit ribosomal protein S21 [K02970]
rpsC (K2F26_07665): small subunit ribosomal protein S3 [K02982]
rpsD (K2F26_22815): small subunit ribosomal protein S4 [K02986]
rpsE (K2F26_07615): small subunit ribosomal protein S5 [K02988]
rpsF (K2F26_13170): small subunit ribosomal protein S6 [K02990]
rpsG (K2F26_08260): small subunit ribosomal protein S7 [K02992]
rpsH (K2F26_07630): small subunit ribosomal protein S8 [K02994]
rpsI (K2F26_07555): small subunit ribosomal protein S9 [K02996]

The pathway described above: Ribosome - Sphaerospermopsis torques-reginae
KEGG pathway stoq03010
Class: Genetic Information Processing > Translation
